Pathway: Novobiocin biosynthesis - Acetobacter pasteurianus IFO 3283-07
KEGG pathway apu00401
Organism: Acetobacter pasteurianus IFO 3283-07 (Prokaryotes > Bacteria > Alphaproteobacteria > Acetobacter)
Projected from a reference pathway through KEGG orthologs, so not all of it need apply to this organism.
Class: Metabolism > Biosynthesis of other secondary metabolites

Reactions:
L-Tyrosine <=> 3-(4-Hydroxyphenyl)pyruvate. L-Tyrosine + 2-Oxoglutarate <=> 3-(4-Hydroxyphenyl)pyruvate + L-Glutamate (R00734, EC 2.6.1.1, 2.6.1.9). Catalysed by aspartate aminotransferase: APA07_19530, APA07_19540, APA07_20750; histidinol-phosphate aminotransferase: APA07_23090.
Prephenate => 3-(4-Hydroxyphenyl)pyruvate. Prephenate + NAD+ <=> 3-(4-Hydroxyphenyl)pyruvate + CO2 + NADH + H+ (R01728, EC 1.3.1.12). Catalysed by cyclohexadieny/prephenate dehydrogenase: APA07_02020.

Compounds on the reference map, across all species:
L-Tyrosine; L-Proline; Prephenate; 3-(4-Hydroxyphenyl)pyruvate; Coumermycin A1; Novobiocin; Clorobiocin; 3-Dimethylallyl-4-hydroxyphenylpyruvate; 3-Dimethylallyl-4-hydroxymandelic acid; 3-Dimethylallyl-4-hydroxybenzoate; 3-Dimethylallyl-4-hydroxybenzaldehyde; 3-Dimethylallyl-beta-hydroxy-L-tyrosyl-[pcp]; L-Tyrosyl-[pcp]; beta-Hydroxy-L-tyrosyl-[pcp]; beta-Keto-L-tyrosyl-[pcp]; 2-Hydroxy-beta-keto-L-tyrosyl-[pcp]; 3-Amino-4,7-dihydroxycoumarin; 3-Amino-4,7-dihydroxy-8-chlorocoumarin; L-Prolyl-[pcp]; Chlorobiocic acid; Novclobiocin 105; Novclobiocin 104; Novobiocic acid; Demethyldecarbamoylnovobiocin; Decarbamoylnovobiocin; 3-Methylpyrrole-2,4-dicarboxylic acid; Coumermic acid; Coumermycin D; dTDP-5-dimethyl-L-lyxose; Pyrrole-2-carbonyl-[pcp]; 8-Demethylnovobiocic acid; 5-[[(4,7-Dihydroxy-2-oxo-2H-1-benzopyran-3-yl)amino]carbonyl]-4-methyl-1H-pyrrole-3-carboxylate

Drugs:
Coumermycin (USAN)

Related pathways:
Arginine and proline metabolism; Phenylalanine, tyrosine and tryptophan biosynthesis; Polyketide sugar unit biosynthesis
